Pathway: Phosphotransferase system (PTS) - Alcaligenes aquatilis
KEGG pathway aaqu02060
Organism: Alcaligenes aquatilis (Prokaryotes > Bacteria > Betaproteobacteria > Alcaligenes)
Projected from a reference pathway through KEGG orthologs, so not all of it need apply to this organism.
Only part of this genome's gene assignments is listed here.
Class: Environmental Information Processing > Membrane transport

The phosphoenolpyruvate (PEP)-dependent phosphotransferase system (PTS) is a major mechanism used by bacteria for uptake of carbohydrates, particularly hexoses, hexitols, and disaccharides, where the source of energy is from PEP. The PTS consists of two general components, enzyme I (EI) and histidine phosphocarrier protein (HPr), and of membrane-bound sugar specific permeases (enzymes II). Each enzyme II (EII) complex consists of one or two hydrophobic integral membrane domains (domains C and D) and two hydrophilic domains (domains A and B). EII complexes may exist as distinct proteins or as a single multidomain protein. The PTS catalyzes the uptake of carbohydrates and their conversion into their respective phosphoesters during transport. There are four successive phosphoryl transfers in the PTS. Initial autophosphorylation of EI, using PEP as a substrate, is followed by transfer of the phosphoryl group from EI to HPr. EIIA catalyzes the self-phosphoryl transfer from HPr after which the phosphoryl group is transferred to histidine or cysteine residues of EIIB. The sugar is transported through the membrane-bound EIIC and is phosphorylated by the appropriate sugar-specific EIIB.

Interactions and regulation (reference wiring, genes placed by orthology)
- D-Mannose is linked to D3M96_09905 [manXa] (relation type not given).
- D3M96_09905 [manXa] is linked to D-Mannose 6-phosphate (relation type not given).

Genes
- D3M96_09905: PTS sugar transporter subunit IIA [K02793; EC 2.7.1.191]
- ptsP (D3M96_09915): phosphoenolpyruvate--protein phosphotransferase [K08483; EC 2.7.3.9]
